Phenylalanine, tyrosine and tryptophan biosynthesis - Parelusimicrobium proximum
KEGG pathway pprx00400
Organism: Parelusimicrobium proximum (Prokaryotes > Bacteria > Elusimicrobiota > Parelusimicrobium)
Genes are placed on KEGG's reference pathway by orthology. The organism may not use every step.
Only part of this genome's gene assignments is listed here.
Class: Metabolism > Amino acid metabolism

Reactions:
* Indoleglycerol phosphate <=> L-Tryptophan. L-Serine + Indoleglycerol phosphate <=> L-Tryptophan + D-Glyceraldehyde 3-phosphate + H2O (R02722, EC 4.2.1.20). Catalysed by tryptophan synthase beta chain: Dip518_001446.
* Indoleglycerol phosphate <=> Indole. Indoleglycerol phosphate <=> Indole + D-Glyceraldehyde 3-phosphate (R02340, EC 4.2.1.20). Catalysed by tryptophan synthase beta chain: Dip518_001446.
* Indole => L-Tryptophan. L-Serine + Indole <=> L-Tryptophan + H2O (R00674, EC 4.2.1.20). Catalysed by tryptophan synthase beta chain: Dip518_001446.
